EMBL GEMs Allofustis seminis DSM 15817: Inorganic Ion Transport and Metabolism
Organism: Allofustis seminis DSM 15817
12 reactions and 2 genes.
The model file names no subsystems; reactions are grouped by the subsystem or pathway that their identifiers have in BiGG, VMH, KEGG or MetaCyc, so a group may be only a fragment of its pathway.

1. Cadmium (+2) transport in via permease (no H+)
   Cadmium [periplasm] -> Cadmium [cytosol]

2. Fe-enterobactin transport via ABC system (periplasm), EC 3.6.3.34
   ATP [cytosol] + H2O [cytosol] + Fe-enterobactin [periplasm] -> ADP [cytosol] + Fe-enterobactin [cytosol] + H+ [cytosol] + Phosphate [cytosol]

3. Fe-enterobactin reduction (Fe(III)-unloading)
   Flavin adenine dinucleotide reduced + 2 Fe-enterobactin -> 2 Enterochelin + Flavin adenine dinucleotide oxidized + 2 Fe2+ + 2 H+  (cytosol)

4. Enterochelin transport (secretion periplasm)
   Enterochelin [periplasm] + H+ [periplasm] -> H+ [cytosol] + Enterochelin [extracellular space]

5. Hydrogen sulfide oxidation
   Hydrogen sulfide + 2 O2 -> 2 H+ + Sulfate  (cytosol)

6. Magnesium (Mg+2) ABC transporter (ubtake, periplasm), EC 3.6.3.2
   ATP [cytosol] + H2O [cytosol] + Magnesium [periplasm] -> ADP [cytosol] + H+ [cytosol] + Magnesium [cytosol] + Phosphate [cytosol]
   Genes: WP_018658950.1 or WP_018659130.1

7. Ammonia reversible transport (periplasm)
   Ammonium [periplasm] <-> Ammonium [cytosol]
   Genes: none (spontaneous)

8. Salmochelin S4 Fe III transport via ABC system periplasm
   ATP [cytosol] + H2O [cytosol] + Salmochelin-S4-Fe-III [periplasm] -> ADP [cytosol] + H+ [cytosol] + Phosphate [cytosol] + Salmochelin-S4-Fe-III [cytosol]

9. Salmochelin S4 Fe III reduction Fe III unloading
   Flavin adenine dinucleotide reduced + 2 Salmochelin-S4-Fe-III -> Flavin adenine dinucleotide oxidized + 2 Fe2+ + 2 H+ + 2 Salmochelin-S4  (cytosol)

10. Salmochelin S4 transport secretion periplasm
   H+ [periplasm] + Salmochelin-S4 [periplasm] -> H+ [cytosol] + Salmochelin-S4 [extracellular space]

11. Nickle (Ni+2) ABC transporter (periplasm), EC 3.6.3.24
   ATP [cytosol] + H2O [cytosol] + Nickel [cytosol] -> ADP [cytosol] + H+ [cytosol] + Phosphate [cytosol] + Nickel [periplasm]

12. Nickel transport via ABC system (uptake, periplasm), EC 3.6.3.24
   ATP [cytosol] + H2O [cytosol] + Nickel [periplasm] -> ADP [cytosol] + H+ [cytosol] + Nickel [cytosol] + Phosphate [cytosol]
   Genes: WP_018659130.1